A KEGG organism pathway
Organism: Caulobacter segnis (Prokaryotes > Bacteria > Alphaproteobacteria > Caulobacter)
Genes are placed on KEGG's reference pathway by orthology. The organism may not use every step.

[Genes]
  Cseg_0741: DNA-directed RNA polymerase, beta subunit [K03043; EC 2.7.7.6]
  Cseg_0742: DNA-directed RNA polymerase, beta' subunit [K03046; EC 2.7.7.6]
  Cseg_1515: DNA-directed RNA polymerase, alpha subunit [K03040; EC 2.7.7.6]
  Cseg_2653: DNA-directed RNA polymerase, omega subunit [K03060; EC 2.7.7.6]

Name of this pathway: RNA polymerase - Caulobacter segnis
KEGG pathway cse03020
Class: Genetic Information Processing > Transcription
